Protein lipoylation via endogenous pathway in Dyella dinghuensis

Class: Protein modification. Proteins placed by automatic annotation (unreviewed entries).

Sub-pathway: protein N(6)-(lipoyl)lysine from octanoyl-[acyl-carrier-protein]
Step 1 of 2: lipoyl(octanoyl) transferase (EC 2.3.1.181). Genes: lipB (EKH79_09270, A0A3S0REF5)
  octanoyl-[ACP] + L-lysyl-[protein] = N(6)-octanoyl-L-lysyl-[protein] + holo-[ACP] + H(+) [RHEA:17665]
Step 2 of 2: lipoyl synthase (EC 2.8.1.8). Genes: lipA (EKH79_09265, A0A432LTH0)
  [[Fe-S] cluster scaffold protein carrying a second [4Fe-4S](2+) cluster] + N(6)-octanoyl-L-lysyl-[protein] + 2 oxidized [2Fe-2S]-[ferredoxin] + 2 S-adenosyl-L-methionine + 4 H(+) = [[Fe-S] cluster scaffold protein] + N(6)-[(R)-dihydrolipoyl]-L-lysyl-[protein] + 4 Fe(3+) + 2 hydrogen sulfide + 2 5'-deoxyadenosine + 2 L-methionine + 2 reduced [2Fe-2S]-[ferredoxin] [RHEA:16585]
